A KEGG organism pathway
Organism: Streptomyces luomodiensis (Prokaryotes > Bacteria > Actinomycetota > Streptomyces)
Derived from the reference map by orthology, which does not show that the pathway is active here.

## Reactions
* Dolichyl phosphate D-mannose + [Protein]-L-serine <=> Dolichyl phosphate + G13027 (R07620, EC 2.4.1.109). Catalysed by dolichyl-phosphate-mannose-protein mannosyltransferase: PS467_25525.

The pathway described above: Other types of O-glycan biosynthesis - Streptomyces luomodiensis
KEGG pathway sluo00514
Class: Metabolism > Glycan biosynthesis and metabolism
